# Cell cycle organisation > mitosis and meiosis > meiotic recombination > meiotic double strand break initiation > accessory protein (PRD1/MEI1)

Organism: Ceratophyllum demersum
Source: MapMan bin assignment (PLAZA 5.0)

Genes assigned to this bin (1):
- CDE02G2388

Identifier: 13.3.5.2.2
Parent bin: Cell cycle organisation > mitosis and meiosis > meiotic recombination > meiotic double strand break initiation
